Organism: Cellulophaga algicola DSM 14237. Proteins placed by automatic annotation (unreviewed entries).

Sub-pathway: acetyl-CoA from acetate
Step 1 of 2: acetate kinase (EC 2.7.2.1). Genes: ackA (Celal_3042, E6XF81)
  acetate + ATP = acetyl phosphate + ADP [RHEA:11352]
Step 2 of 2: phosphate acetyltransferase (EC 2.3.1.8). Genes: Celal_3043 (E6XF82)
  acetyl-CoA + phosphate = acetyl phosphate + CoA [RHEA:19521]

Pathway: acetyl-CoA biosynthesis (metabolic intermediate biosynthesis) in Cellulophaga algicola DSM 14237.
